Pathway: Phosphotransferase system (PTS) - Nordella sp. HKS 07
KEGG pathway noh02060
Organism: Nordella sp. HKS 07 (Prokaryotes > Bacteria > Alphaproteobacteria > Nordella)
Genes are placed on KEGG's reference pathway by orthology. The organism may not use every step.
Class: Environmental Information Processing > Membrane transport

Interactions and regulation (reference wiring, genes placed by orthology):
D-Mannose is linked to G5V57_13650 [manXa] (relation type not given).
G5V57_13650 [manXa] is linked to D-Mannose 6-phosphate (relation type not given).
Nitrogen is linked to ptsN/G5V57_11240 [ptsN] (relation type not given).

Genes:
G5V57_13650: PTS sugar transporter subunit IIA [K02793; EC 2.7.1.191]
G5V57_11240: (GenBAnk) PTS sugar transporter subunit IIA [K02806; EC 2.7.1.-]
ptsN (G5V57_13475): PTS IIA-like nitrogen regulatory protein PtsN [K02806; EC 2.7.1.-]
ptsP (G5V57_12885): phosphoenolpyruvate--protein phosphotransferase [K08483; EC 2.7.3.9]
ptsP (G5V57_04845): phosphoenolpyruvate--protein phosphotransferase [K08484; EC 2.7.3.9]
